A KEGG organism pathway
Organism: Kushneria konosiri (Prokaryotes > Bacteria > other Gammaproteobacteria > Kushneria)
The steps and any description are KEGG's general ones. This genome's genes are matched to them by orthology.

## Reaction sequence 1 (genes listed for only part of it)
(1) L-Glutamate => 4-Aminobutanoate. Reaction R00261. No gene is listed for this step.
(2) 4-Aminobutanoate <=> Succinate semialdehyde. 4-Aminobutanoate + 2-Oxoglutarate <=> Succinate semialdehyde + L-Glutamate (R01648, EC 2.6.1.19). Catalysed by 4-aminobutyrate aminotransferase / (S)-3-amino-2-methylpropionate transaminase / 5-aminovalerate transaminase: B9G99_05390.
(3) Succinate semialdehyde => Succinate. Succinate semialdehyde + NAD+ + H2O <=> Succinate + NADH + H+ (R00713, EC 1.2.1.16). Catalysed by succinate-semialdehyde dehydrogenase / glutarate-semialdehyde dehydrogenase: gabD (B9G99_05395), gabD (B9G99_13630). Alternatively: Succinate semialdehyde + NADP+ + H2O <=> Succinate + NADPH + H+ (R00714, EC 1.2.1.16, 1.2.1.79). Catalysed by succinate-semialdehyde dehydrogenase / glutarate-semialdehyde dehydrogenase: gabD.

## Further reactions
- L-Glutamate <=> Ammonia + 2-Oxoglutarate. L-Glutamate + NAD+ + H2O <=> 2-Oxoglutarate + Ammonia + NADH + H+ (R00243, EC 1.4.1.2). Catalysed by glutamate dehydrogenase: B9G99_00870.
- L-Glutamate <=> Ammonia + 2-Oxoglutarate. L-Glutamate + NADP+ + H2O <=> 2-Oxoglutarate + Ammonia + NADPH + H+ (R00248, EC 1.4.1.13). Catalysed by glutamate synthase (NADPH) large chain: B9G99_02450; glutamate synthase (NADPH) small chain: B9G99_02445.
- L-Glutamine + 2-Oxoglutarate => L-Glutamate. 2 L-Glutamate + NADP+ <=> L-Glutamine + 2-Oxoglutarate + NADPH + H+ (R00114, EC 1.4.1.13). Catalysed by glutamate synthase (NADPH) large chain: B9G99_02450; glutamate synthase (NADPH) small chain: B9G99_02445.
- L-Glutamate => L-Glutamine. ATP + L-Glutamate + Ammonia <=> ADP + Orthophosphate + L-Glutamine (R00253, EC 6.3.1.2). Catalysed by glutamine synthetase: B9G99_04770, B9G99_16465, B9G99_16490.
- L-Glutamine => Ammonia + L-Glutamate. L-Glutamine + H2O <=> L-Glutamate + Ammonia (R00256, EC 3.5.1.2, 6.3.5.5). Catalysed by glutaminase: B9G99_07075; carbamoyl-phosphate synthase large subunit: carB (B9G99_03935), B9G99_11855; carbamoyl-phosphate synthase small subunit: B9G99_03940.
- L-Glutamine => Carbamoyl phosphate. 2 ATP + L-Glutamine + HCO3- + H2O <=> 2 ADP + Orthophosphate + L-Glutamate + Carbamoyl phosphate (R00575, EC 6.3.5.5). Catalysed by carbamoyl-phosphate synthase large subunit: carB, B9G99_11855; carbamoyl-phosphate synthase small subunit: B9G99_03940.
- 2-Oxoglutaramate => 2-Oxoglutarate. 2-Oxoglutaramate + H2O <=> 2-Oxoglutarate + Ammonia (R00269, EC 3.5.1.3). Catalysed by omega-amidase: B9G99_14490.
- L-Glutamine => D-Glucosamine 6-phosphate. L-Glutamine + D-Fructose 6-phosphate <=> L-Glutamate + D-Glucosamine 6-phosphate (R00768, EC 2.6.1.16). Catalysed by glutamine---fructose-6-phosphate transaminase (isomerizing): B9G99_12930, B9G99_05720.
- L-Glutamine => 5-Phosphoribosylamine. 5-Phosphoribosylamine + Diphosphate + L-Glutamate <=> L-Glutamine + 5-Phospho-alpha-D-ribose 1-diphosphate + H2O (R01072, EC 2.4.2.14). Catalysed by amidophosphoribosyltransferase: B9G99_13385.
- (S)-1-Pyrroline-5-carboxylate <=> L-Glutamate. (S)-1-Pyrroline-5-carboxylate + NAD+ + 2 H2O <=> L-Glutamate + NADH + H+ (R00707, EC 1.2.1.88). Catalysed by RHH-type transcriptional regulator, proline utilization regulon repressor / proline dehydrogenase / delta 1-pyrroline-5-carboxylate dehydrogenase: B9G99_13025.
- (S)-1-Pyrroline-5-carboxylate <=> L-Glutamate. (S)-1-Pyrroline-5-carboxylate + NADP+ + 2 H2O <=> L-Glutamate + NADPH + H+ (R00708, EC 1.2.1.88). Catalysed by RHH-type transcriptional regulator, proline utilization regulon repressor / proline dehydrogenase / delta 1-pyrroline-5-carboxylate dehydrogenase: B9G99_13025.
- L-Alanine <=> Pyruvate. L-Alanine + 2-Oxoglutarate <=> Pyruvate + L-Glutamate (R00258, EC 2.6.1.2). Catalysed by alanine-synthesizing transaminase: B9G99_00815.
- Pyruvate => L-Alanine. L-Alanine + NAD+ + H2O <=> Pyruvate + Ammonia + NADH + H+ (R00396, EC 1.4.1.1). Catalysed by alanine dehydrogenase: B9G99_06425.
- L-Alanine => Pyruvate. L-Alanine + Glyoxylate <=> Pyruvate + Glycine (R00369, EC 2.6.1.44). Catalysed by alanine-glyoxylate transaminase / serine-glyoxylate transaminase / serine-pyruvate transaminase: B9G99_03215.
- 2-Oxosuccinamate => Oxaloacetate. 2-Oxosuccinamate + H2O <=> Oxaloacetate + Ammonia (R00348, EC 3.5.1.3). Catalysed by omega-amidase: B9G99_14490.
- L-Aspartate <=> Oxaloacetate. L-Aspartate + 2-Oxoglutarate <=> Oxaloacetate + L-Glutamate (R00355, EC 2.6.1.1). Catalysed by aspartate aminotransferase: B9G99_06645; aspartate aminotransferase: B9G99_13415.
- L-Asparagine => L-Aspartate. L-Asparagine + H2O <=> L-Aspartate + Ammonia (R00485, EC 3.5.1.1). Catalysed by L-asparaginase: B9G99_05245.
- L-Aspartate => Fumarate. L-Aspartate <=> Fumarate + Ammonia (R00490, EC 4.3.1.1). Catalysed by aspartate ammonia-lyase: B9G99_13610.
- L-Aspartate => N6-(1,2-Dicarboxyethyl)-AMP. GTP + IMP + L-Aspartate <=> GDP + Orthophosphate + N6-(1,2-Dicarboxyethyl)-AMP (R01135, EC 6.3.4.4). Catalysed by adenylosuccinate synthase: B9G99_01060.
- N6-(1,2-Dicarboxyethyl)-AMP => Fumarate. N6-(1,2-Dicarboxyethyl)-AMP <=> Fumarate + AMP (R01083, EC 4.3.2.2). Catalysed by adenylosuccinate lyase: B9G99_00965.
- L-Aspartate => N-Carbamoyl-L-aspartate. Carbamoyl phosphate + L-Aspartate <=> Orthophosphate + N-Carbamoyl-L-aspartate (R01397, EC 2.1.3.2). Catalysed by aspartate carbamoyltransferase catalytic subunit: B9G99_07070.
- L-Aspartate => N-(L-Arginino)succinate. ATP + L-Citrulline + L-Aspartate <=> AMP + Diphosphate + N-(L-Arginino)succinate (R01954, EC 6.3.4.5). Catalysed by argininosuccinate synthase: B9G99_10640.
- N-(L-Arginino)succinate => Fumarate. N-(L-Arginino)succinate <=> Fumarate + L-Arginine (R01086, EC 4.3.2.1). Catalysed by argininosuccinate lyase: B9G99_07515.

Name of this pathway: Alanine, aspartate and glutamate metabolism - Kushneria konosiri
KEGG pathway kus00250
Class: Metabolism > Amino acid metabolism
